# Multi-process regulation > TOR (Target Of Rapamycin) signalling > TOR kinase substrates

Organism: Quercus lobata
Source: MapMan bin assignment (PLAZA 5.0)

Multi-process regulation > TOR (Target Of Rapamycin) signalling > TOR kinase substrates > TOR-dependent ribosomal protein S6 kinase (S6K) (2):
- LOC115965463 (serine/threonine-protein kinase AtPK2/AtPK19-like)
- LOC115953018 (serine/threonine-protein kinase AtPK1/AtPK6-like)

Multi-process regulation > TOR (Target Of Rapamycin) signalling > TOR kinase substrates > S6K-dependent protein translation regulator (MRF) (2):
- LOC115977927 (MA3 domain-containing protein)
- LOC115963340 (MA3 DOMAIN-CONTAINING TRANSLATION REGULATORY FACTOR 1-like)

Identifier: 27.10.2
Parent bin: Multi-process regulation > TOR (Target Of Rapamycin) signalling
Child terms with annotated genes: Multi-process regulation > TOR (Target Of Rapamycin) signalling > TOR kinase substrates > TOR-dependent ribosomal protein S6 kinase (S6K) (2); Multi-process regulation > TOR (Target Of Rapamycin) signalling > TOR kinase substrates > S6K-dependent protein translation regulator (MRF) (2)
